Organism: Luteibacter rhizovicinus DSM 16549 LJ96, genome GCF_001887595.1 (Gammaproteobacteria); 7 of 12 orthologous groups of one pathway present.

- ribA, GTP cyclohydrolase II (COG0807; EC 3.5.4.25): BJI69_RS02955 (WP_046969468.1, 363 aa)
- RibD1, Diaminohydroxyphosphoribosylaminopyrimidine deaminase (COG0117; EC 3.5.4.26): BJI69_RS02970 (WP_046969493.1, 354 aa)
- RibD2, 5-amino-6-(5-phosphoribosylamino)uracil reductase (COG1985; EC 1.1.1.193): BJI69_RS02970 (WP_046969493.1, 354 aa)
- RibB, 3,4-dihydroxy-2-butanone 4-phosphate synthase (COG0108; EC 4.1.99.12): BJI69_RS02955 (WP_046969468.1, 363 aa)
- RibE, 6,7-dimethyl-8-ribityllumazine synthase (COG0054; EC 2.5.1.78): BJI69_RS02945 (WP_046969466.1, 155 aa)
- RibC, Riboflavin synthase (COG0307; EC 2.5.1.9): BJI69_RS02960 (WP_046969469.1, 213 aa)
- RibF1, FAD synthase (COG0196; EC 2.7.7.2): BJI69_RS01465 (WP_046969370.1, 321 aa)
Not found in this genome: gch3 (COG2429), ArfB (COG1402), RibCA (COG1731), RifK (COG1339), RibL (COG0615)

Pathway or system: Riboflavin/FAD biosynthesis.
